PpGpp biosynthesis in Seinonella peptonophila

Class: Purine metabolism. Proteins placed by automatic annotation (unreviewed entries).

Sub-pathway: ppGpp from GTP
Step 1 of 2: GTP diphosphokinase (EC 2.7.6.5). Genes: SAMN05444392_103139 (A0A1M4WBP9)
  GTP + ATP = guanosine 3'-diphosphate 5'-triphosphate + AMP [RHEA:22088]
